One subsystem of Lelliottia_amnigena_S13_bc13_testmultiplegenomes (TheMEMOLab/SalmonMicrobialGenomeAtlas_SMGA), a genome-scale metabolic model of Lelliottia amnigena: 19 reactions and 22 genes.
The model file names no subsystems; reactions are grouped by the subsystem or pathway that their identifiers have in BiGG, VMH, KEGG or MetaCyc, so a group may be only a fragment of its pathway.

- ATP + D-Ribose => H+ + ADP + Alpha-D-Ribose 5-phosphate in the cytosol. ATP D ribose 5 phosphotransferase (EC 2.7.1.15), encoded by Lelliottia_amnigena_S13_bc13__testmultiplegenomes.RAST.CDS.3904.
- ATP + Alpha-D-Ribose 5-phosphate <=> H+ + AMP + 5-Phospho-alpha-D-ribose 1-diphosphate in the cytosol. ATP D ribose 5 phosphate diphosphotransferase (EC 2.7.6.1), encoded by Lelliottia_amnigena_S13_bc13__testmultiplegenomes.RAST.CDS.904 or Lelliottia_amnigena_S13_bc13__testmultiplegenomes.RAST.CDS.905.
- Alpha-D-Ribose 5-phosphate <=> D-Ribulose 5-phosphate in the cytosol. D ribose 5 phosphate aldose ketose isomerase (EC 5.3.1.6), encoded by Lelliottia_amnigena_S13_bc13__testmultiplegenomes.RAST.CDS.4847.
- D-Ribulose 5-phosphate <=> D-Xylulose 5-phosphate in the cytosol. D Ribulose 5 phosphate 3 epimerase (EC 5.1.3.1), encoded by Lelliottia_amnigena_S13_bc13__testmultiplegenomes.RAST.CDS.4296.
- Glyceraldehyde 3-phosphate + Sedoheptulose 7-phosphate <=> Alpha-D-Ribose 5-phosphate + D-Xylulose 5-phosphate in the cytosol. Sedoheptulose 7 phosphate D glyceraldehyde 3 phosphate glycolaldehyde transferase (EC 2.2.1.1), encoded by (Lelliottia_amnigena_S13_bc13__testmultiplegenomes.RAST.CDS.143 or Lelliottia_amnigena_S13_bc13__testmultiplegenomes.RAST.CDS.4839) or Lelliottia_amnigena_S13_bc13__testmultiplegenomes.RAST.CDS.246 or Lelliottia_amnigena_S13_bc13__testmultiplegenomes.RAST.CDS.245.
- Alpha-D-Ribose 5-phosphate => Alpha-D-Ribose 1-phosphate in the cytosol. D Ribose 1 5 phosphomutase (EC 5.4.2.2, 5.4.2.7), encoded by Lelliottia_amnigena_S13_bc13__testmultiplegenomes.RAST.CDS.3228.
- ATP + 2-Dehydro-3-deoxy-D-gluconate => H+ + ADP + 2-Dehydro-3-deoxy-D-gluconate 6-phosphate in the cytosol. ATP 2 dehydro 3 deoxy D gluconate 6 phosphotransferase (EC 2.7.1.178, 2.7.1.45), encoded by Lelliottia_amnigena_S13_bc13__testmultiplegenomes.RAST.CDS.4152.
- ATP + D-Gluconate => H+ + ADP + 6-Phospho-D-gluconate in the cytosol. ATP D Gluconate 6 phosphotransferase (EC 2.7.1.12), encoded by Lelliottia_amnigena_S13_bc13__testmultiplegenomes.RAST.CDS.4238.
- NADP+ + 6-Phospho-D-gluconate => CO2 + NADPH + D-Ribulose 5-phosphate in the cytosol. 6 phospho D gluconate NADP plus 2 oxidoreductase decarboxylating (EC 1.1.1.351, 1.1.1.44), encoded by Lelliottia_amnigena_S13_bc13__testmultiplegenomes.RAST.CDS.505 or Lelliottia_amnigena_S13_bc13__testmultiplegenomes.RAST.CDS.505.
- NADP+ + 6-Phospho-D-gluconate <=> NADPH + 6-Phospho-2-dehydro-D-gluconate in the cytosol. 6 phospho D gluconate NADP plus 2 oxidoreductase (EC 1.1.1.43), encoded by Lelliottia_amnigena_S13_bc13__testmultiplegenomes.RAST.CDS.3657 or Lelliottia_amnigena_S13_bc13__testmultiplegenomes.RAST.CDS.3656.
- 6-Phospho-D-gluconate => H2O + 2-Dehydro-3-deoxy-D-gluconate 6-phosphate in the cytosol. 6 Phospho D gluconate hydro lyase2 dehydro 3 deoxy 6 phospho D gluconate forming (EC 4.2.1.12), encoded by Lelliottia_amnigena_S13_bc13__testmultiplegenomes.RAST.CDS.803.
- 6-Phospho-D-gluconate => H2O + 2-Dehydro-3-deoxy-D-galactonate 6-phosphate in the cytosol. 6 Phospho D gluconate hydro lyase2 dehydro 3 deoxy 6 phospho D gluconate forming (EC 4.2.1.12), encoded by Lelliottia_amnigena_S13_bc13__testmultiplegenomes.RAST.CDS.803.
- H2O + 6-phospho-D-glucono-1,5-lactone => H+ + 6-Phospho-D-gluconate in the cytosol. 6 Phospho D glucono 1 5 lactone lactonohydrolase (EC 3.1.1.31), encoded by Lelliottia_amnigena_S13_bc13__testmultiplegenomes.RAST.CDS.2490.
- 2-Deoxy-D-ribose 1-phosphate <=> 2-Deoxy-D-ribose 5-phosphate in the cytosol. 2 deoxy D ribose 1 phosphate 1 5 phosphomutase (EC 5.4.2.7), encoded by Lelliottia_amnigena_S13_bc13__testmultiplegenomes.RAST.CDS.3228.
- 2-Deoxy-D-ribose 5-phosphate <=> Acetaldehyde + Glyceraldehyde 3-phosphate in the cytosol. 2 deoxy D ribose 5 phosphate acetaldehyde lyase D glyceraldehyde 3 phosphate forming (EC 4.1.2.4), encoded by Lelliottia_amnigena_S13_bc13__testmultiplegenomes.RAST.CDS.3230.
- Glyceraldehyde 3-phosphate + Sedoheptulose 7-phosphate <=> D-Fructose 6-phosphate + D-Erythrose 4-phosphate in the cytosol. sedoheptulose 7 phosphate D glyceraldehyde 3 phosphate glyceronetransferase (EC 2.2.1.2), encoded by Lelliottia_amnigena_S13_bc13__testmultiplegenomes.RAST.CDS.144 or Lelliottia_amnigena_S13_bc13__testmultiplegenomes.RAST.CDS.3196.
- H+ + ADP + 2-Deoxy-D-ribose 5-phosphate <=> ATP + Deoxyribose in the cytosol. R02750 (EC 2.7.1.15), encoded by Lelliottia_amnigena_S13_bc13__testmultiplegenomes.RAST.CDS.3904.
- ATP + D-Ribose 1,5-bisphosphate => H+ + ADP + 5-Phospho-alpha-D-ribose 1-diphosphate in the cytosol. ATP ribose 1 5 bisphosphate phosphotransferase (EC 2.7.4.23), encoded by Lelliottia_amnigena_S13_bc13__testmultiplegenomes.RAST.CDS.3514.
- ATP + glyc_R => H+ + ADP + D-Glycerate 2-phosphate in the cytosol. ATP R glycerate 2 phosphotransferase (EC 2.7.1.-, 2.7.1.165, 2.7.1.31), encoded by Lelliottia_amnigena_S13_bc13__testmultiplegenomes.RAST.CDS.4590.

Genes: Lelliottia_amnigena_S13_bc13__testmultiplegenomes.RAST.CDS.904, Lelliottia_amnigena_S13_bc13__testmultiplegenomes.RAST.CDS.905, Lelliottia_amnigena_S13_bc13__testmultiplegenomes.RAST.CDS.3904, Lelliottia_amnigena_S13_bc13__testmultiplegenomes.RAST.CDS.4847, Lelliottia_amnigena_S13_bc13__testmultiplegenomes.RAST.CDS.3228, Lelliottia_amnigena_S13_bc13__testmultiplegenomes.RAST.CDS.3230, Lelliottia_amnigena_S13_bc13__testmultiplegenomes.RAST.CDS.505, Lelliottia_amnigena_S13_bc13__testmultiplegenomes.RAST.CDS.4296, Lelliottia_amnigena_S13_bc13__testmultiplegenomes.RAST.CDS.4152, Lelliottia_amnigena_S13_bc13__testmultiplegenomes.RAST.CDS.143, Lelliottia_amnigena_S13_bc13__testmultiplegenomes.RAST.CDS.4839, Lelliottia_amnigena_S13_bc13__testmultiplegenomes.RAST.CDS.246, Lelliottia_amnigena_S13_bc13__testmultiplegenomes.RAST.CDS.245, Lelliottia_amnigena_S13_bc13__testmultiplegenomes.RAST.CDS.4238, Lelliottia_amnigena_S13_bc13__testmultiplegenomes.RAST.CDS.144, Lelliottia_amnigena_S13_bc13__testmultiplegenomes.RAST.CDS.3196, Lelliottia_amnigena_S13_bc13__testmultiplegenomes.RAST.CDS.3657, Lelliottia_amnigena_S13_bc13__testmultiplegenomes.RAST.CDS.3656, Lelliottia_amnigena_S13_bc13__testmultiplegenomes.RAST.CDS.2490, Lelliottia_amnigena_S13_bc13__testmultiplegenomes.RAST.CDS.803, Lelliottia_amnigena_S13_bc13__testmultiplegenomes.RAST.CDS.3514, Lelliottia_amnigena_S13_bc13__testmultiplegenomes.RAST.CDS.4590

Subsystem: Pentose phosphate pathway